MapMan bin: Photosynthesis > photophosphorylation > linear electron flow > ferredoxin-NADP reductase (FNR) activity > FNR-regulatory protein (LIR1)
Species: Tarenaya hassleriana
Database: MapMan bin assignment (PLAZA 5.0)
Identifier: 1.1.5.2.3
Parent bin: Photosynthesis > photophosphorylation > linear electron flow > ferredoxin-NADP reductase (FNR) activity

Genes assigned to this bin (1):
- THA.LOC104805303
